A KEGG organism pathway
Organism: Apostichopus japonicus (Japanese sea cucumber) (Eukaryotes > Animals > other Deuterostomes > Echinoderms)
Genes are placed on KEGG's reference pathway by orthology. The organism may not use every step.
Only part of this genome's gene assignments is listed here.

Genes
- 139961234: DNA replication licensing factor mcm5-like [K02209; EC 5.6.2.3]
- 139974740: DNA replication licensing factor mcm7-B-like [K02210; EC 5.6.2.3]
- 139963900: DNA replication licensing factor mcm4-A-like [K02212; EC 5.6.2.3]
- 139975124: DNA polymerase alpha catalytic subunit-like [K02320; EC 2.7.7.7]
- 139970913: DNA polymerase alpha subunit B [K02321]
- 139977097: DNA polymerase epsilon catalytic subunit A-like isoform X1 [K02324; EC 2.7.7.7]
- 139971694: DNA polymerase epsilon subunit 2-like isoform X1 [K02325; EC 2.7.7.7]
- 139964133: DNA polymerase epsilon subunit 3-like [K02326; EC 2.7.7.7]
- 139969773: DNA polymerase delta catalytic subunit-like [K02327; EC 2.7.7.7]
- 139960124: DNA polymerase delta subunit 2 [K02328]
- 139962147: DNA replication licensing factor mcm2-like [K02540; EC 5.6.2.3]
- 139984359: zygotic DNA replication licensing factor mcm3-like [K02541; EC 5.6.2.3]
- 139967022: DNA replication licensing factor MCM6-like [K02542; EC 5.6.2.3]
- 139964705: DNA primase small subunit-like [K02684; EC 2.7.7.102]
- 139967618: single-strand DNA-binding protein [K03111]
- 139974272: ribonuclease H1-like isoform X1 [K03469; EC 3.1.26.4]
- 139975251: DNA polymerase delta subunit 3 [K03504]
- 139981133: DNA polymerase delta subunit 4 [K03505]
- 139956345: DNA polymerase epsilon subunit 4-like [K03506; EC 2.7.7.7]
- 139965217: flap endonuclease 1-like [K04799; EC 3.1.-.-]
- 139968855: proliferating cell nuclear antigen [K04802]
- 139981576: replication factor A1 [K07466]
- 139972922: replication factor A2 [K10739]
- 139958886: replication factor A3 [K10740]
- 139964776: DNA replication ATP-dependent helicase/nuclease DNA2-like [K10742; EC 5.6.2.3, 3.1.-.-]
- 139967689: ribonuclease H2 subunit A-like [K10743; EC 3.1.26.4]
- 139974845: ribonuclease H2 subunit B [K10744]
- 139970573: ribonuclease H2 subunit C [K10745]
- 139960639: DNA ligase 1-like [K10747; EC 6.5.1.1, 6.5.1.6, 6.5.1.7]
- 139984611: replication factor C subunit 1 [K10754]
- 139975330: replication factor C subunit 4-like [K10755]

Name of this pathway: DNA replication - Apostichopus japonicus (Japanese sea cucumber)
KEGG pathway ajj03030
Class: Genetic Information Processing > Replication and repair
